Organism: Marchantia polymorpha
Source: MapMan bin assignment (MapMan store resource 538)

Genes assigned to this bin (1):
- mapoly0186s0009

MapMan bin: Protein modification > cysteine disulfide formation > chloroplast > protein disulfide isomerase (SCO2/CYO1)
Identifier: 18.12.2.3
Parent bin: Protein modification > cysteine disulfide formation > chloroplast
